Ribosome - Ehrlichia muris
KEGG pathway emr03010
Organism: Ehrlichia muris (Prokaryotes > Bacteria > Alphaproteobacteria > Ehrlichia)
Genes are placed on KEGG's reference pathway by orthology. The organism may not use every step.
Class: Genetic Information Processing > Translation

Genes
EMUR_00930: 16S ribosomal RNA [K01977]
EMUR_03980: 23S ribosomal RNA [K01980]
EMUR_03975: 5S ribosomal RNA [K01985]
EMUR_03245: 30S ribosomal protein S1 [K02945]
EMUR_02710: 30S ribosomal protein S2 [K02967]
EMUR_03180: 30S ribosomal protein S3 [K02982]
EMUR_00960: 30S ribosomal protein S4 [K02986]
EMUR_03125: 30S ribosomal protein S5 [K02988]
EMUR_03645: 30S ribosomal protein S6 [K02990]
EMUR_00775: 30S ribosomal protein S7 [K02992]
EMUR_03140: 30S ribosomal protein S8 [K02994]
EMUR_04170: 30S ribosomal protein S9 [K02996]
rpsJ (EMUR_03215): 30S ribosomal protein S10 [K02946]
EMUR_03100: 30S ribosomal protein S11 [K02948]
EMUR_00770: 30S ribosomal protein S12 [K02950]
EMUR_03105: 30S ribosomal protein S13 [K02952]
EMUR_03145: 30S ribosomal protein S14 [K02954]
EMUR_01750: 30S ribosomal protein S15 [K02956]
EMUR_00620: 30S ribosomal protein S16 [K02959]
EMUR_03165: 30S ribosomal protein S17 [K02961]
EMUR_03640: 30S ribosomal protein S18 [K02963]
EMUR_03190: 30S ribosomal protein S19 [K02965]
EMUR_00160: 30S ribosomal protein S20 [K02968]
EMUR_00720: 30S ribosomal protein S21 [K02970]
rplB (EMUR_03195): 50S ribosomal protein L2 [K02886]
EMUR_03210: 50S ribosomal protein L3 [K02906]
EMUR_03205: 50S ribosomal protein L4 [K02926]
EMUR_03150: 50S ribosomal protein L5 [K02931]
EMUR_03135: 50S ribosomal protein L6 [K02933]
EMUR_03635: 50S ribosomal protein L9 [K02939]
EMUR_00815: 50S ribosomal protein L10 [K02864]
EMUR_00805: 50S ribosomal protein L11 [K02867]
EMUR_00820: 50S ribosomal protein L7 [K02935]
EMUR_04175: 50S ribosomal protein L13 [K02871]
EMUR_03160: 50S ribosomal protein L14 [K02874]
EMUR_03120: 50S ribosomal protein L15 [K02876]
EMUR_03175: 50S ribosomal protein L16 [K02878]
EMUR_03090: 50S ribosomal protein L17 [K02879]
EMUR_03130: 50S ribosomal protein L18 [K02881]
EMUR_04715: 50S ribosomal protein L19 [K02884]
rplT (EMUR_00645): 50S ribosomal protein L20 [K02887]
EMUR_02565: 50S ribosomal protein L21 [K02888]
EMUR_03185: 50S ribosomal protein L22 [K02890]
EMUR_03200: 50S ribosomal protein L23 [K02892]
EMUR_03155: 50S ribosomal protein L24 [K02895]
EMUR_00390: 50S ribosomal protein L25 [K02897]
EMUR_02560: 50S ribosomal protein L27 [K02899]
EMUR_02850: 50S ribosomal protein L28 [K02902]
EMUR_03170: 50S ribosomal protein L29 [K02904]
EMUR_03960: 50S ribosomal protein L31 [K02909]
EMUR_03025: 50S ribosomal protein L32 [K02911]
EMUR_01115: 50S ribosomal protein L33 [K02913]
EMUR_00650: 50S ribosomal protein L35 [K02916]
EMUR_02085: 50S ribosomal protein L36 [K02919]
